Organism: Rattus norvegicus (translated from human by orthology)
Evidence: text mining, prediction, high-throughput screens or automatic expansion of pathway diagrams; not curated as such by hand

Text-mined or predicted regulation:
1. A6JX14 represses transcription of [this gene product] [GEREDB; PMID 12673206]
2. Foxa1 regulates transcription of [this gene product] [PAZAR, DoRothEA confidence D; PMID 21572391]
3. Myrf induces transcription of [this gene product] [ExTRI; PMID 10429946]
4. Smad3 (SMAD family member 3) induces transcription of [this gene product] [TFactS, DoRothEA confidence D; PMID 11279127]
5. Sp1 (Transcription factor Sp1) induces transcription of [this gene product] [ExTRI; PMID 11348466]
6. Transcription factors without a cited paper, each regulates transcription of [this gene product]: A0A8I5ZMQ8, Fos, Gata2, Gata3, Hnf4a [PAZAR, DoRothEA confidence D]; A6JXS1 [ReMap, DoRothEA confidence D]; Tfap2c [HOCOMOCO, JASPAR, PAZAR, DoRothEA confidence C]

Target: Col5a2
Identifier: F1LQ00